Organism: Tannerella forsythia 92A2. Proteins placed by automatic annotation (unreviewed entries).

Sub-pathway: 1-deoxy-D-xylulose 5-phosphate from D-glyceraldehyde 3-phosphate and pyruvate
Step 1 of 1: 1-deoxy-D-xylulose-5-phosphate synthase (EC 2.2.1.7). Genes: dxs (BFO_0517, G8ULD7)
  D-glyceraldehyde 3-phosphate + pyruvate + H(+) = 1-deoxy-D-xylulose 5-phosphate + CO2 [RHEA:12605]

Pathway: 1-deoxy-D-xylulose 5-phosphate biosynthesis (metabolic intermediate biosynthesis) in Tannerella forsythia 92A2.
